One subsystem of Model Exported from COBRA Toolbox (emilpaulitz/PCM), a genome-scale metabolic model of Adiantum capillus-veneris: 7 reactions and 2 genes.

reaction | equation | compartment | EC | gene rule | PMID
pyridoxamine-5'-phosphate:oxygen oxidoreductase (deaminating) | H2O, water + O2, oxygen + H+, proton + Pyridoxamine phosphate -> Ammonia + Hydrogen peroxide + Pyridoxal phosphate | chloroplast | 1.4.3.5 | At5g49970 | -
pyridoxine 5'-phosphate:oxygen oxidoreductase | O2, oxygen + Pyridoxine phosphate -> Hydrogen peroxide + Pyridoxal phosphate | chloroplast | 1.4.3.5 | At5g49970 | -
pyridoxine:NADP+ 4-oxidoreductase | NADP+ + Pyridoxine <-> NADPH + H+, proton + Pyridoxal | chloroplast | 1.1.1.65 | At5g53580 | -
ATP:pyridoxal 5'-phosphotransferase | Adenosine 5-triphosphate + H+, proton + Pyridoxal -> Adenosine 5-diphosphate + Pyridoxal phosphate | chloroplast | 2.7.1.35 | - | -
ATP:pyridoxine 5'-phosphotransferase | Adenosine 5-triphosphate + H+, proton + Pyridoxine -> Adenosine 5-diphosphate + Pyridoxine phosphate | chloroplast | 2.7.1.35 | - | -
pyridoxine-5'-phosphate phosphohydrolase | H2O, water + Pyridoxine phosphate -> Orthophosphate + 2 H+, proton + Pyridoxine | chloroplast | 3.1.3.74 | - | -
ATP:pyridoxal 5'-phosphotransferase | Adenosine 5-triphosphate + H+, proton + Pyridoxamine -> Adenosine 5-diphosphate + Pyridoxamine phosphate | chloroplast | 2.7.1.35 | - | -

Subsystem: MetaCyc:pyridoxal 5'-phosphate salvage II (plants)